Organism: Gymnopus androsaceus JB14. Proteins placed by automatic annotation (unreviewed entries).

Sub-pathway: UDP-alpha-D-glucuronate from UDP-alpha-D-glucose
Step 1 of 1: UDP-glucose 6-dehydrogenase (EC 1.1.1.22). Genes: BT96DRAFT_925565 (A0A6A4H0Y4), BT96DRAFT_964685 (A0A6A4HW57)
  UDP-alpha-D-glucose + 2 NAD(+) + H2O = UDP-alpha-D-glucuronate + 2 NADH + 3 H(+) [RHEA:23596]

Pathway: UDP-alpha-D-glucuronate biosynthesis (nucleotide-sugar biosynthesis) in Gymnopus androsaceus JB14.
